Pentose phosphate pathway - Methylophaga frappieri
KEGG pathway mec00030
Organism: Methylophaga frappieri (Prokaryotes > Bacteria > other Gammaproteobacteria > Methylophaga)
Genes are placed on KEGG's reference pathway by orthology. The organism may not use every step.
Only part of this genome's gene assignments is listed here.
Class: Metabolism > Carbohydrate metabolism

Pentose phosphate pathway (Pentose phosphate cycle) (module M00004, complete in this genome)
Step 1: beta-D-Glucose 6-phosphate => D-Glucono-1,5-lactone 6-phosphate. beta-D-Glucose 6-phosphate + NADP+ <=> D-Glucono-1,5-lactone 6-phosphate + NADPH + H+ (R02736, EC 1.1.1.363, 1.1.1.49). Catalysed by glucose-6-phosphate 1-dehydrogenase: Q7C_1250. Alternatively: beta-D-Glucose 6-phosphate + NAD+ <=> D-Glucono-1,5-lactone 6-phosphate + NADH + H+ (R10907, EC 1.1.1.363). Catalysed by glucose-6-phosphate 1-dehydrogenase: Q7C_1250.
Step 2: D-Glucono-1,5-lactone 6-phosphate => 6-Phospho-D-gluconate. D-Glucono-1,5-lactone 6-phosphate + H2O <=> 6-Phospho-D-gluconate (R02035, EC 3.1.1.31). Catalysed by 6-phosphogluconolactonase: Q7C_1280.
Step 3: 6-Phospho-D-gluconate => D-Ribulose 5-phosphate. 6-Phospho-D-gluconate + NADP+ <=> D-Ribulose 5-phosphate + CO2 + NADPH + H+ (R01528, EC 1.1.1.44). Catalysed by 6-phosphogluconate dehydrogenase: Q7C_1594. Alternatively: 6-Phospho-D-gluconate + NAD+ <=> D-Ribulose 5-phosphate + CO2 + NADH + H+ (R10221, EC 1.1.1.343). Catalysed by 6-phosphogluconate dehydrogenase: Q7C_1594.
Step 4: D-Ribulose 5-phosphate <=> D-Xylulose 5-phosphate (R01529, EC 5.1.3.1). Catalysed by ribulose-phosphate 3-epimerase: Q7C_210.
Step 5: From the product of step 3: D-Ribulose 5-phosphate <=> D-Ribose 5-phosphate. D-Ribose 5-phosphate <=> D-Ribulose 5-phosphate (R01056, EC 5.3.1.6). Catalysed by ribose 5-phosphate isomerase A: Q7C_1097, Q7C_1283.
Step 6: D-Ribose 5-phosphate + D-Xylulose 5-phosphate <=> Sedoheptulose 7-phosphate + D-Glyceraldehyde 3-phosphate. Sedoheptulose 7-phosphate + D-Glyceraldehyde 3-phosphate <=> D-Ribose 5-phosphate + D-Xylulose 5-phosphate (R01641, EC 2.2.1.1). Catalysed by transketolase: Q7C_2151.
Step 7: Sedoheptulose 7-phosphate + D-Glyceraldehyde 3-phosphate <=> D-Erythrose 4-phosphate + D-Fructose 6-phosphate (R08575, EC 2.2.1.2). Catalysed by transaldolase: Q7C_1681.
Step 8: D-Erythrose 4-phosphate + D-Xylulose 5-phosphate <=> D-Fructose 6-phosphate + D-Glyceraldehyde 3-phosphate. D-Fructose 6-phosphate + D-Glyceraldehyde 3-phosphate <=> D-Erythrose 4-phosphate + D-Xylulose 5-phosphate (R01067, EC 2.2.1.1). Catalysed by transketolase: Q7C_2151.
Step 9: D-Fructose 6-phosphate <=> alpha-D-Glucose 6-phosphate. alpha-D-Glucose 6-phosphate <=> D-Fructose 6-phosphate (R13199, EC 5.3.1.9). Catalysed by glucose-6-phosphate isomerase: Q7C_1005.
Step 10: alpha-D-Glucose 6-phosphate <=> beta-D-Glucose 6-phosphate (R02739, EC 5.3.1.9). Catalysed by glucose-6-phosphate isomerase: Q7C_1005.

Entner-Doudoroff pathway, glucose-6P => glyceraldehyde-3P + pyruvate (module M00008, complete in this genome)
Step 1: beta-D-Glucose 6-phosphate => D-Glucono-1,5-lactone 6-phosphate. Reaction R02736 (Q7C_1250), as in step 1 of module M00004.
Step 2: D-Glucono-1,5-lactone 6-phosphate => 6-Phospho-D-gluconate. Reaction R02035 (Q7C_1280), as in step 2 of module M00004.
Step 3: 6-Phospho-D-gluconate => 2-Dehydro-3-deoxy-6-phospho-D-gluconate. 6-Phospho-D-gluconate <=> 2-Dehydro-3-deoxy-6-phospho-D-gluconate + H2O (R02036, EC 4.2.1.12). Catalysed by phosphogluconate dehydratase: Q7C_2534.
Step 4: 2-Dehydro-3-deoxy-6-phospho-D-gluconate <=> D-Glyceraldehyde 3-phosphate + Pyruvate (R05605, EC 4.1.2.14). Catalysed by 2-dehydro-3-deoxyphosphogluconate aldolase / (4S)-4-hydroxy-2-oxoglutarate aldolase: Q7C_2535.

Pentose phosphate pathway, archaea, fructose-6P => ribose-5P (module M00580, complete in this genome)
Step 1: D-Fructose 6-phosphate <=> D-arabino-Hex-3-ulose 6-phosphate. D-arabino-Hex-3-ulose 6-phosphate <=> D-Fructose 6-phosphate (R05339, EC 5.3.1.27). Catalysed by 6-phospho-3-hexuloisomerase: Q7C_1683.
Step 2: D-arabino-Hex-3-ulose 6-phosphate <=> D-Ribulose 5-phosphate. D-Ribulose 5-phosphate + Formaldehyde <=> D-arabino-Hex-3-ulose 6-phosphate (R05338, EC 4.1.2.43). Catalysed by 3-hexulose-6-phosphate synthase: Q7C_1679, Q7C_1682.
Step 3: D-Ribulose 5-phosphate <=> D-Ribose 5-phosphate. Reaction R01056 (Q7C_1097, Q7C_1283), as in step 5 of module M00004.

Further reactions
  D-Fructose 1,6-bisphosphate <=> D-Glyceraldehyde 3-phosphate. D-Fructose 1,6-bisphosphate <=> Glycerone phosphate + D-Glyceraldehyde 3-phosphate (R01068, EC 4.1.2.13). Catalysed by fructose-bisphosphate aldolase, class II: Q7C_2155.
  D-Ribose 5-phosphate <=> 5-Phospho-alpha-D-ribose 1-diphosphate. ATP + D-Ribose 5-phosphate <=> AMP + 5-Phospho-alpha-D-ribose 1-diphosphate (R01049, EC 2.7.6.1). Catalysed by ribose-phosphate pyrophosphokinase: Q7C_2100.
  D-Fructose 1,6-bisphosphate => D-Fructose 6-phosphate. D-Fructose 1,6-bisphosphate + H2O <=> D-Fructose 6-phosphate + Orthophosphate (R00762, EC 3.1.3.11). Catalysed by fructose-1,6-bisphosphatase I: Q7C_1961.
  alpha-D-Glucose 6-phosphate <=> beta-D-Fructose 6-phosphate (R02740, EC 5.3.1.9). Catalysed by glucose-6-phosphate isomerase: Q7C_1005.
  alpha-D-Ribose 1-phosphate <=> D-Ribose 5-phosphate (R01057, EC 5.4.2.2). Catalysed by phosphoglucomutase: Q7C_2666; phosphomannomutase / phosphoglucomutase: Q7C_2284.

Modules complete in this genome
  Pentose phosphate pathway (Pentose phosphate cycle) (M00004)
  PRPP biosynthesis, ribose-5P => PRPP (M00005)
  Pentose phosphate pathway, oxidative phase, glucose-6P => ribulose-5P (M00006)
  Pentose phosphate pathway, non-oxidative phase, fructose-6P => ribose-5P (M00007)
  Entner-Doudoroff pathway, glucose-6P => glyceraldehyde-3P + pyruvate (M00008)
  Pentose phosphate pathway, archaea, fructose-6P => ribose-5P (M00580)
